Aminoacyl-tRNA biosynthesis - Anaerosinus gibii
KEGG pathway sgbi00970
Organism: Anaerosinus gibii (Prokaryotes > Bacteria > other Bacillota > Anaerosinus)
Derived from the reference map by orthology, which does not show that the pathway is active here.
Only part of this genome's gene assignments is listed here.
Class: Genetic Information Processing > Translation

[Reactions]
- L-Tyrosine => L-Tyrosyl-tRNA(Tyr). ATP + L-Tyrosine + tRNA(Tyr) <=> AMP + Diphosphate + L-Tyrosyl-tRNA(Tyr) (R02918, EC 6.1.1.1). Catalysed by tyrosyl-tRNA synthetase: tyrS (P3F81_05585).
- L-Alanine => L-Alanyl-tRNA. ATP + L-Alanine + tRNA(Ala) <=> AMP + Diphosphate + L-Alanyl-tRNA (R03038, EC 6.1.1.7). Catalysed by alanyl-tRNA synthetase: alaS (P3F81_05410).
- L-Arginine => L-Arginyl-tRNA(Arg). ATP + L-Arginine + tRNA(Arg) <=> AMP + Diphosphate + L-Arginyl-tRNA(Arg) (R03646, EC 6.1.1.19). Catalysed by arginyl-tRNA synthetase: argS (P3F81_03075).
- L-Asparaginyl-tRNA(Asn) => L-Aspartyl-tRNA(Asn). L-Asparaginyl-tRNA(Asn) + L-Glutamate + Orthophosphate + ADP <=> L-Aspartyl-tRNA(Asn) + L-Glutamine + ATP + H2O (R04212, EC 6.3.5.6). Catalysed by aspartyl-tRNA(Asn)/glutamyl-tRNA(Gln) amidotransferase subunit A: gatA (P3F81_04035); aspartyl-tRNA(Asn)/glutamyl-tRNA(Gln) amidotransferase subunit B: gatB (P3F81_04040); aspartyl-tRNA(Asn)/glutamyl-tRNA(Gln) amidotransferase subunit C: gatC (P3F81_04030).
- L-Cysteine => L-Cysteinyl-tRNA(Cys). ATP + L-Cysteine + tRNA(Cys) <=> AMP + Diphosphate + L-Cysteinyl-tRNA(Cys) (R03650, EC 6.1.1.16). Catalysed by cysteinyl-tRNA synthetase: cysS (P3F81_09465).
- L-Glutamate => L-Glutamyl-tRNA(Gln). ATP + L-Glutamate + tRNA(Gln) <=> AMP + Diphosphate + L-Glutamyl-tRNA(Gln) (R03651, EC 6.1.1.24). Catalysed by nondiscriminating glutamyl-tRNA synthetase: gltX (P3F81_09475).
- L-Glutamine => Glutaminyl-tRNA. ATP + L-Glutamine + tRNA(Gln) <=> AMP + Diphosphate + Glutaminyl-tRNA (R03652, EC 6.1.1.18). Catalysed by glutaminyl-tRNA synthetase: P3F81_02995.
- Glutaminyl-tRNA => L-Glutamyl-tRNA(Gln). Glutaminyl-tRNA + L-Glutamate + Orthophosphate + ADP <=> L-Glutamyl-tRNA(Gln) + L-Glutamine + ATP + H2O (R03905, EC 6.3.5.7). Catalysed by aspartyl-tRNA(Asn)/glutamyl-tRNA(Gln) amidotransferase subunit A: gatA; aspartyl-tRNA(Asn)/glutamyl-tRNA(Gln) amidotransferase subunit B: gatB; aspartyl-tRNA(Asn)/glutamyl-tRNA(Gln) amidotransferase subunit C: gatC.
- Glycine => Glycyl-tRNA(Gly). ATP + Glycine + tRNA(Gly) <=> AMP + Diphosphate + Glycyl-tRNA(Gly) (R03654, EC 6.1.1.14). Catalysed by glycyl-tRNA synthetase alpha chain: glyQ (P3F81_07625); glycyl-tRNA synthetase beta chain: glyS (P3F81_07620).
- L-Histidine => L-Histidyl-tRNA(His). ATP + L-Histidine + tRNA(His) <=> AMP + Diphosphate + L-Histidyl-tRNA(His) (R03655, EC 6.1.1.21). Catalysed by histidyl-tRNA synthetase: hisS (P3F81_05695).
- L-Isoleucine => L-Isoleucyl-tRNA(Ile). ATP + L-Isoleucine + tRNA(Ile) <=> AMP + Diphosphate + L-Isoleucyl-tRNA(Ile) (R03656, EC 6.1.1.5). Catalysed by isoleucyl-tRNA synthetase: ileS (P3F81_05865).
- L-Leucine => L-Leucyl-tRNA. ATP + L-Leucine + tRNA(Leu) <=> AMP + Diphosphate + L-Leucyl-tRNA (R03657, EC 6.1.1.4). Catalysed by leucyl-tRNA synthetase: leuS (P3F81_07440).
- L-Lysine => L-Lysyl-tRNA. ATP + L-Lysine + tRNA(Lys) <=> AMP + Diphosphate + L-Lysyl-tRNA (R03658, EC 6.1.1.6). Catalysed by lysyl-tRNA synthetase, class II: lysS (P3F81_08625).
- L-Methionine => L-Methionyl-tRNA. ATP + L-Methionine + tRNA(Met) <=> AMP + Diphosphate + L-Methionyl-tRNA (R03659, EC 6.1.1.10). Catalysed by methionyl-tRNA synthetase: metG (P3F81_00940).
- L-Methionyl-tRNA + 10-Formyltetrahydrofolate <=> Tetrahydrofolate + N-Formylmethionyl-tRNA (R03940, EC 2.1.2.9). Catalysed by methionyl-tRNA formyltransferase: fmt (P3F81_06445).
- L-Phenylalanine => L-Phenylalanyl-tRNA(Phe). ATP + L-Phenylalanine + tRNA(Phe) <=> AMP + Diphosphate + L-Phenylalanyl-tRNA(Phe) (R03660, EC 6.1.1.20). Catalysed by phenylalanyl-tRNA synthetase alpha chain: pheS (P3F81_05505); phenylalanyl-tRNA synthetase beta chain: pheT (P3F81_05510).
- L-Proline => L-Prolyl-tRNA(Pro). ATP + L-Proline + tRNA(Pro) <=> AMP + Diphosphate + L-Prolyl-tRNA(Pro) (R03661, EC 6.1.1.15). Catalysed by prolyl-tRNA synthetase: P3F81_04780.
- L-Serine => L-Seryl-tRNA(Ser). ATP + L-Serine + tRNA(Ser) <=> AMP + Diphosphate + L-Seryl-tRNA(Ser) (R03662, EC 6.1.1.11). Catalysed by seryl-tRNA synthetase: serS (P3F81_11705).
- L-Threonine => L-Threonyl-tRNA(Thr). ATP + L-Threonine + tRNA(Thr) <=> AMP + Diphosphate + L-Threonyl-tRNA(Thr) (R03663, EC 6.1.1.3). Catalysed by threonyl-tRNA synthetase: thrS (P3F81_05470).
- L-Tryptophan => L-Tryptophanyl-tRNA(Trp). ATP + L-Tryptophan + tRNA(Trp) <=> AMP + Diphosphate + L-Tryptophanyl-tRNA(Trp) (R03664, EC 6.1.1.2). Catalysed by tryptophanyl-tRNA synthetase: trpS (P3F81_06850).
- L-Valine => L-Valyl-tRNA(Val). ATP + L-Valine + tRNA(Val) <=> AMP + Diphosphate + L-Valyl-tRNA(Val) (R03665, EC 6.1.1.9). Catalysed by valyl-tRNA synthetase: P3F81_03455.
- L-Aspartate => L-Aspartyl-tRNA(Asp). tRNA(Asp) + L-Aspartate + ATP <=> L-Aspartyl-tRNA(Asp) + Diphosphate + AMP (R05577, EC 6.1.1.12). Catalysed by aspartyl-tRNA synthetase: aspS (P3F81_05700).
- L-Glutamate => L-Glutamyl-tRNA(Glu). tRNA(Glu) + L-Glutamate + ATP <=> L-Glutamyl-tRNA(Glu) + Diphosphate + AMP (R05578, EC 6.1.1.24). Catalysed by nondiscriminating glutamyl-tRNA synthetase: gltX.
- L-Serine => L-Seryl-tRNA(Sec). ATP + L-Serine + tRNA(Sec) <=> AMP + Diphosphate + L-Seryl-tRNA(Sec) (R08218, EC 6.1.1.11). Catalysed by seryl-tRNA synthetase: serS.

[Other genes on the map]
- P3F81_02740: tRNA-Asn [K14220]
- P3F81_02765: tRNA-Asp [K14221]
- P3F81_05220: tRNA-Cys [K14222]
